Pathway: Tyrosine metabolism - Marinovum algicola
KEGG pathway malg00350
Organism: Marinovum algicola (Prokaryotes > Bacteria > Alphaproteobacteria > Marinovum)
The steps and any description are KEGG's general ones. This genome's genes are matched to them by orthology.
Class: Metabolism > Amino acid metabolism

Tyrosine degradation, tyrosine => homogentisate (module M00044, partly present):
(1) L-Tyrosine <=> 3-(4-Hydroxyphenyl)pyruvate. L-Tyrosine + 2-Oxoglutarate <=> 3-(4-Hydroxyphenyl)pyruvate + L-Glutamate (R00734, EC 2.6.1.1, 2.6.1.9). Catalysed by aspartate aminotransferase: MALG_00705, MALG_01872; aspartate aminotransferase: MALG_03110; histidinol-phosphate aminotransferase: MALG_02898, MALG_02793.
(2) 3-(4-Hydroxyphenyl)pyruvate => Homogentisate. 3-(4-Hydroxyphenyl)pyruvate + Oxygen <=> Homogentisate + CO2 (R02521, EC 1.13.11.27). Catalysed by 4-hydroxyphenylpyruvate dioxygenase: MALG_01119.
(3) Homogentisate => 4-Maleylacetoacetate. Homogentisate + Oxygen <=> 4-Maleylacetoacetate (R02519, EC 1.13.11.5). Catalysed by homogentisate 1,2-dioxygenase: MALG_02938.
(4) 4-Maleylacetoacetate => 4-Fumarylacetoacetate. Reaction R03181. No gene is listed for this step.
(5) 4-Fumarylacetoacetate => Acetoacetate + Fumarate. Acetoacetate + Fumarate <=> 4-Fumarylacetoacetate + H2O (R01364, EC 3.7.1.2). Catalysed by fumarylacetoacetase: MALG_02941.

Catecholamine biosynthesis, tyrosine => dopamine => noradrenaline => adrenaline (module M00042, partly present):
(1) L-Tyrosine => 3,4-Dihydroxy-L-phenylalanine. L-Tyrosine + Oxygen <=> 3,4-Dihydroxy-L-phenylalanine + H2O (R00731, EC 1.14.18.1). Catalysed by tyrosinase: MALG_04738.
(2) 3,4-Dihydroxy-L-phenylalanine => Dopamine. 3,4-Dihydroxy-L-phenylalanine <=> Dopamine + CO2 (R02080, EC 4.1.1.28). Catalysed by aromatic-L-amino-acid/L-tryptophan decarboxylase: MALG_00130.
(3) Dopamine => L-Noradrenaline. Reaction R02535. No gene is listed for this step.
(4) L-Noradrenaline => L-Adrenaline. Reaction R02533. No gene is listed for this step.

Further reactions:
  2-Hydroxy-5-carboxymethylmuconate semialdehyde <=> 5-Carboxymethyl-2-hydroxymuconate. 2-Hydroxy-5-carboxymethylmuconate semialdehyde + NAD+ + H2O <=> 5-Carboxymethyl-2-hydroxymuconate + NADH + H+ (R04418, EC 1.1.1.312). Catalysed by 2-hydroxy-4-carboxymuconate semialdehyde hemiacetal dehydrogenase: MALG_02288.
  3,4-Dihydroxyphenylacetaldehyde => 3,4-Dihydroxyphenylacetate. 3,4-Dihydroxyphenylacetaldehyde + NAD+ + H2O <=> 3,4-Dihydroxyphenylacetate + NADH + H+ (R03300, EC 1.2.1.39). Catalysed by phenylacetaldehyde dehydrogenase: MALG_04872.
  5,6-Dihydroxyindole => Indole-5,6-quinone. 2 5,6-Dihydroxyindole + Oxygen <=> 2 Indole-5,6-quinone + 2 H2O (R04884, EC 1.14.18.1). Catalysed by tyrosinase: MALG_04738.
  L-Tyrosine => Tyramine. L-Tyrosine <=> Tyramine + CO2 (R00736, EC 4.1.1.28). Catalysed by aromatic-L-amino-acid/L-tryptophan decarboxylase: MALG_00130.
  4-Hydroxyphenylacetaldehyde <=> 4-Hydroxyphenylacetate. 4-Hydroxyphenylacetaldehyde + NAD+ + H2O <=> 4-Hydroxyphenylacetate + NADH + H+ (R02695, EC 1.2.1.39). Catalysed by phenylacetaldehyde dehydrogenase: MALG_04872.
  3-Fumarylpyruvate => Pyruvate + Fumarate. 3-Fumarylpyruvate + H2O <=> Fumarate + Pyruvate (R01085, EC 3.7.1.20). Catalysed by fumarylpyruvate hydrolase: MALG_01183.
  4-Hydroxyphenylacetate => 3,4-Dihydroxyphenylacetate. 4-Hydroxyphenylacetate + Oxygen + NADH + H+ <=> 3,4-Dihydroxyphenylacetate + NAD+ + H2O (R02698, EC 1.14.14.9). Catalysed by 4-hydroxyphenylacetate 3-hydroxylase, reductase component: MALG_04998.
  L-Tyrosine => Dopaquinone. 3,4-Dihydroxy-L-phenylalanine + L-Tyrosine + Oxygen <=> Dopaquinone + 3,4-Dihydroxy-L-phenylalanine + H2O (R02078, EC 1.14.18.1). Catalysed by tyrosinase: MALG_04738.
  2-Hydroxy-5-carboxymethylmuconate semialdehyde <=> 5-Carboxymethyl-2-hydroxymuconate. 2-Hydroxy-5-carboxymethylmuconate semialdehyde + NADP+ + H2O <=> 5-Carboxymethyl-2-hydroxymuconate + NADPH + H+ (R04419, EC 1.1.1.312). Catalysed by 2-hydroxy-4-carboxymuconate semialdehyde hemiacetal dehydrogenase: MALG_02288.
  2,4-Dihydroxyhept-2-enedioate => Succinate semialdehyde. Succinate semialdehyde + Pyruvate <=> 2,4-Dihydroxyhept-2-enedioate (R01647, EC 4.1.2.52). Catalysed by 4-hydroxy-2-oxoheptanedioate aldolase: MALG_00061, MALG_01100, MALG_04491.
  Succinate semialdehyde => Succinate. Succinate semialdehyde + NAD+ + H2O <=> Succinate + NADH + H+ (R00713, EC 1.2.1.16). Catalysed by succinate-semialdehyde dehydrogenase / glutarate-semialdehyde dehydrogenase: MALG_04329, MALG_04567, MALG_01138, MALG_00951, MALG_02604.
  Succinate semialdehyde => Succinate. Succinate semialdehyde + NADP+ + H2O <=> Succinate + NADPH + H+ (R00714, EC 1.2.1.16, 1.2.1.79). Catalysed by succinate-semialdehyde dehydrogenase / glutarate-semialdehyde dehydrogenase: MALG_04329, MALG_04567, MALG_01138, MALG_00951, MALG_02604.
  3,4-Dihydroxyphenylethyleneglycol <=> 3,4-Dihydroxymandelaldehyde. 3,4-Dihydroxyphenylethyleneglycol + NAD+ <=> 3,4-Dihydroxymandelaldehyde + NADH + H+ (R04880, EC 1.1.1.1). Catalysed by S-(hydroxymethyl)glutathione dehydrogenase / alcohol dehydrogenase: MALG_01134.
